A KEGG organism pathway
Organism: Thermus antranikianii (Prokaryotes > Bacteria > Deinococcota > Thermus)
Projected from a reference pathway through KEGG orthologs, so not all of it need apply to this organism.

Reaction sequence 1:
1) 5-Phospho-alpha-D-ribose 1-diphosphate <=> 1-(5-Phospho-D-ribosyl)-ATP. 1-(5-Phospho-D-ribosyl)-ATP + Diphosphate <=> ATP + 5-Phospho-alpha-D-ribose 1-diphosphate (R01071, EC 2.4.2.17). Catalysed by ATP phosphoribosyltransferase: KNN15_07805; ATP phosphoribosyltransferase regulatory subunit: KNN15_07810.
2) 1-(5-Phospho-D-ribosyl)-ATP => Phosphoribosyl-AMP. 1-(5-Phospho-D-ribosyl)-ATP + H2O <=> Phosphoribosyl-AMP + Diphosphate (R04035, EC 3.6.1.31). Catalysed by phosphoribosyl-AMP cyclohydrolase / phosphoribosyl-ATP pyrophosphohydrolase: KNN15_00895.
3) Phosphoribosyl-AMP => 5-(5-Phospho-D-ribosylaminoformimino)-1-(5-phosphoribosyl)-imidazole-4-carboxamide. Phosphoribosyl-AMP + H2O <=> 5-(5-Phospho-D-ribosylaminoformimino)-1-(5-phosphoribosyl)-imidazole-4-carboxamide (R04037, EC 3.5.4.19). Catalysed by phosphoribosyl-AMP cyclohydrolase / phosphoribosyl-ATP pyrophosphohydrolase: KNN15_00895.
4) 5-(5-Phospho-D-ribosylaminoformimino)-1-(5-phosphoribosyl)-imidazole-4-carboxamide <=> N-(5'-Phospho-D-1'-ribulosylformimino)-5-amino-1-(5''-phospho-D-ribosyl)-4-imidazolecarboxamide (R04640, EC 5.3.1.16). Catalysed by phosphoribosylformimino-5-aminoimidazole carboxamide ribotide isomerase: hisA (KNN15_12490).
5) N-(5'-Phospho-D-1'-ribulosylformimino)-5-amino-1-(5''-phospho-D-ribosyl)-4-imidazolecarboxamide => D-erythro-1-(Imidazol-4-yl)glycerol 3-phosphate. N-(5'-Phospho-D-1'-ribulosylformimino)-5-amino-1-(5''-phospho-D-ribosyl)-4-imidazolecarboxamide + L-Glutamine <=> D-erythro-1-(Imidazol-4-yl)glycerol 3-phosphate + 1-(5'-Phosphoribosyl)-5-amino-4-imidazolecarboxamide + L-Glutamate (R04558, EC 4.3.2.10). Catalysed by imidazole glycerol-phosphate synthase subunit HisF: hisF (KNN15_00890); imidazole glycerol-phosphate synthase subunit HisH: hisH (KNN15_07685).
6) D-erythro-1-(Imidazol-4-yl)glycerol 3-phosphate => 3-(Imidazol-4-yl)-2-oxopropyl phosphate. D-erythro-1-(Imidazol-4-yl)glycerol 3-phosphate <=> 3-(Imidazol-4-yl)-2-oxopropyl phosphate + H2O (R03457, EC 4.2.1.19). Catalysed by imidazoleglycerol-phosphate dehydratase: hisB (KNN15_07680).
7) 3-(Imidazol-4-yl)-2-oxopropyl phosphate <=> L-Histidinol phosphate. L-Histidinol phosphate + 2-Oxoglutarate <=> 3-(Imidazol-4-yl)-2-oxopropyl phosphate + L-Glutamate (R03243, EC 2.6.1.9). Catalysed by histidinol-phosphate aminotransferase: KNN15_07675, KNN15_10345.
8) L-Histidinol phosphate => L-Histidinol. L-Histidinol phosphate + H2O <=> L-Histidinol + Orthophosphate (R03013, EC 3.1.3.15). Catalysed by histidinol-phosphatase (PHP family): KNN15_04960.
9) L-Histidinol => L-Histidinal. L-Histidinol + NAD+ <=> L-Histidinal + NADH + H+ (R03012, EC 1.1.1.23). Catalysed by histidinol dehydrogenase: hisD (KNN15_09250).
10) L-Histidinal => L-Histidine. L-Histidinal + H2O + NAD+ <=> L-Histidine + NADH + H+ (R01163, EC 1.1.1.23). Catalysed by histidinol dehydrogenase: hisD.

The pathway described above: Histidine metabolism - Thermus antranikianii
KEGG pathway tant00340
Class: Metabolism > Amino acid metabolism

Modules complete in this genome:
Histidine biosynthesis, PRPP => histidine (M00026)
